Pathway: Other types of O-glycan biosynthesis - Corynebacterium epidermidicanis
KEGG pathway cei00514
Organism: Corynebacterium epidermidicanis (Prokaryotes > Bacteria > Actinomycetota > Corynebacterium)
Genes are placed on KEGG's reference pathway by orthology. The organism may not use every step.
Class: Metabolism > Glycan biosynthesis and metabolism

[Reactions]
Dolichyl phosphate D-mannose + [Protein]-L-serine <=> Dolichyl phosphate + G13027 (R07620, EC 2.4.1.109). Catalysed by dolichyl-phosphate-mannose-protein mannosyltransferase: pmt (CEPID_04075).
